Pathway: Arachidonic acid metabolism - Blastomyces gilchristii
KEGG pathway bgh00590
Organism: Blastomyces gilchristii (Eukaryotes > Fungi > Ascomycetes > Eurotiomycetes)
Derived from the reference map by orthology, which does not show that the pathway is active here.
Class: Metabolism > Lipid metabolism

Reactions
* Phosphatidylcholine <=> Arachidonate. Phosphatidylcholine + H2O <=> 1-Acyl-sn-glycero-3-phosphocholine + Arachidonate (R01317, EC 3.1.1.4). Catalysed by TAG lipase / steryl ester hydrolase / phospholipase A2 / LPA acyltransferase: BDBG_02447; cytosolic phospholipase A2: BDBG_05683.
* Leukotriene A4 => Leukotriene B4. Leukotriene A4 + H2O <=> Leukotriene B4 (R03057, EC 3.3.2.6). Catalysed by leukotriene-A4 hydrolase: BDBG_09550.
